# Folate biosynthesis - Halobaculum roseum
KEGG pathway hre00790
Organism: Halobaculum roseum (Prokaryotes > Archaea > Methanobacteriota > Halobaculum)
The steps and any description are KEGG's general ones. This genome's genes are matched to them by orthology.
Class: Metabolism > Metabolism of cofactors and vitamins

Molybdenum cofactor biosynthesis, GTP => molybdenum cofactor (module M00880, complete in this genome)
(1) GTP => (8S)-3',8-Cyclo-7,8-dihydroguanosine 5'-triphosphate. GTP + S-Adenosyl-L-methionine + Reduced acceptor <=> (8S)-3',8-Cyclo-7,8-dihydroguanosine 5'-triphosphate + 5'-Deoxyadenosine + L-Methionine + Acceptor (R09394, EC 4.1.99.22). Catalysed by GTP 3',8-cyclase: moaA (K6T36_01305).
(2) (8S)-3',8-Cyclo-7,8-dihydroguanosine 5'-triphosphate => Precursor Z. (8S)-3',8-Cyclo-7,8-dihydroguanosine 5'-triphosphate + H2O <=> Precursor Z + Diphosphate (R11372, EC 4.6.1.17). Catalysed by cyclic pyranopterin monophosphate synthase: moaC (K6T36_05020).
(3) Precursor Z => Molybdopterin. Precursor Z + 2 Thiocarboxy-[sulfur-carrier protein] <=> Molybdopterin + 2 Sulfur-carrier protein (R09395, EC 2.8.1.12). Catalysed by molybdopterin synthase catalytic subunit: K6T36_07470.
(4) Molybdopterin => Adenylated molybdopterin. ATP + Molybdopterin <=> Diphosphate + Adenylated molybdopterin (R09726, EC 2.7.7.75). Catalysed by molybdopterin adenylyltransferase: K6T36_06425.
(5) Adenylated molybdopterin => Molybdoenzyme molybdenum cofactor. Adenylated molybdopterin + Molybdate <=> Molybdoenzyme molybdenum cofactor + AMP + H2O (R09735, EC 2.10.1.1). Catalysed by molybdopterin molybdotransferase: K6T36_06365, K6T36_06370.

Further reactions
* 7,8-Dihydroneopterin => 6-(Hydroxymethyl)-7,8-dihydropterin. 7,8-Dihydroneopterin <=> Glycolaldehyde + 6-(Hydroxymethyl)-7,8-dihydropterin (R03504, EC 4.1.2.25). Catalysed by dihydroneopterin aldolase: K6T36_13040.
* 6-(Hydroxymethyl)-7,8-dihydropterin => 6-Hydroxymethyl-7,8-dihydropterin diphosphate. ATP + 6-(Hydroxymethyl)-7,8-dihydropterin <=> AMP + 6-Hydroxymethyl-7,8-dihydropterin diphosphate (R03503, EC 2.7.6.3). Catalysed by 2-amino-4-hydroxy-6-hydroxymethyldihydropteridine diphosphokinase: K6T36_02490.
* 6-(Hydroxymethyl)-7,8-dihydropterin => Dihydropteroate. 6-(Hydroxymethyl)-7,8-dihydropterin + 4-Aminobenzoate <=> Dihydropteroate + H2O (R03066, EC 2.5.1.15). Catalysed by dihydropteroate synthase: folP (K6T36_02485); dihydrofolate synthase / dihydropteroate synthase: folP (K6T36_00375).
* 6-Hydroxymethyl-7,8-dihydropterin diphosphate => Dihydropteroate. 6-Hydroxymethyl-7,8-dihydropterin diphosphate + 4-Aminobenzoate <=> Diphosphate + Dihydropteroate (R03067, EC 2.5.1.15). Catalysed by dihydropteroate synthase: folP; dihydrofolate synthase / dihydropteroate synthase: folP.
* Dihydropteroate => Dihydrofolate. ATP + Dihydropteroate + L-Glutamate <=> ADP + Orthophosphate + Dihydrofolate (R02237, EC 6.3.2.12). Catalysed by dihydrofolate synthase / dihydropteroate synthase: folP.
* Dihydrofolate <=> Tetrahydrofolate. Tetrahydrofolate + NAD+ <=> Dihydrofolate + NADH + H+ (R00936, EC 1.5.1.3). Catalysed by dihydrofolate reductase: K6T36_02560, K6T36_04795.
* Dihydrofolate <=> Tetrahydrofolate. Tetrahydrofolate + NADP+ <=> Dihydrofolate + NADPH + H+ (R00939, EC 1.5.1.3). Catalysed by dihydrofolate reductase: K6T36_02560, K6T36_04795.
* 7,8-Dihydroneopterin 3'-triphosphate => 6-Carboxy-5,6,7,8-tetrahydropterin. 7,8-Dihydroneopterin 3'-triphosphate + H2O <=> 6-Carboxy-5,6,7,8-tetrahydropterin + Acetaldehyde + Triphosphate (R09959, EC 4.1.2.50). Catalysed by 6-pyruvoyltetrahydropterin/6-carboxytetrahydropterin synthase: K6T36_02185, K6T36_08965.
* 6-Carboxy-5,6,7,8-tetrahydropterin => 7-Carboxy-7-carbaguanine. 6-Carboxy-5,6,7,8-tetrahydropterin <=> 7-Carboxy-7-carbaguanine + Ammonia (R10002, EC 4.3.99.3). Catalysed by 7-carboxy-7-deazaguanine synthase: K6T36_02190.
* 7-Carboxy-7-carbaguanine => 7-Cyano-7-carbaguanine. 2 ATP + Ammonia + 7-Carboxy-7-carbaguanine <=> 2 AMP + 2 Diphosphate + 7-Cyano-7-carbaguanine (R09978, EC 6.3.4.20). Catalysed by 7-cyano-7-deazaguanine synthase: queC (K6T36_02195).
* 7,8-Dihydroneopterin 3'-triphosphate => 6-Pyruvoyltetrahydropterin. 7,8-Dihydroneopterin 3'-triphosphate <=> 6-Pyruvoyltetrahydropterin + Triphosphate (R04286, EC 4.2.3.12). Catalysed by 6-pyruvoyltetrahydropterin/6-carboxytetrahydropterin synthase: K6T36_02185, K6T36_08965.
* GTP => 7,8-Dihydroneopterin 2',3'-cyclic phosphate. GTP + H2O <=> 7,8-Dihydroneopterin 2',3'-cyclic phosphate + Formate + Diphosphate (R10348, EC 3.5.4.39). Catalysed by GTP cyclohydrolase IV: mptA (K6T36_14950).
* Dihydrofolate <=> Folate. Dihydrofolate + NAD+ <=> Folate + NADH + H+ (R02235, EC 1.5.1.3). Catalysed by dihydrofolate reductase: K6T36_02560, K6T36_04795.
* Folate => Tetrahydrofolate. Tetrahydrofolate + 2 NAD+ <=> Folate + 2 NADH + 2 H+ (R00937, EC 1.5.1.3). Catalysed by dihydrofolate reductase: K6T36_02560, K6T36_04795.
* Folate => Tetrahydrofolate. Tetrahydrofolate + 2 NADP+ <=> Folate + 2 NADPH + 2 H+ (R00940, EC 1.5.1.3). Catalysed by dihydrofolate reductase: K6T36_02560, K6T36_04795.
* Dihydrofolate <=> Folate. Dihydrofolate + NADP+ <=> Folate + NADPH + H+ (R02236, EC 1.5.1.3). Catalysed by dihydrofolate reductase: K6T36_02560, K6T36_04795.
* 4a-Hydroxytetrahydrobiopterin => Dihydrobiopterin. 4a-Hydroxytetrahydrobiopterin <=> Dihydrobiopterin + H2O (R04734, EC 4.2.1.96). Catalysed by 4a-hydroxytetrahydrobiopterin dehydratase: K6T36_06870.
* 7,8-Dihydrobiopterin => Tetrahydrobiopterin. Tetrahydrobiopterin + NADP+ <=> 7,8-Dihydrobiopterin + NADPH + H+ (R11765, EC 1.5.1.3). Catalysed by dihydrofolate reductase: K6T36_02560, K6T36_04795.
* Molybdoenzyme molybdenum cofactor => Guanylyl molybdenum cofactor. Molybdoenzyme molybdenum cofactor + GTP <=> Guanylyl molybdenum cofactor + Diphosphate (R11581, EC 2.7.7.77). Catalysed by molybdenum cofactor guanylyltransferase: K6T36_07095, K6T36_12760.
* 5-Phospho-alpha-D-ribose 1-diphosphate + 4-Hydroxybenzoate => 4-(beta-D-Ribofuranosyl)phenol 5'-phosphate. 5-Phospho-alpha-D-ribose 1-diphosphate + 4-Hydroxybenzoate <=> 4-(beta-D-Ribofuranosyl)phenol 5'-phosphate + CO2 + Diphosphate (R11102, EC 2.4.2.54). Catalysed by beta-ribofuranosylaminobenzene 5'-phosphate synthase: K6T36_06730.

Compounds on the reference map, across all species
GTP; Tetrahydrofolate; 5-Phospho-alpha-D-ribose 1-diphosphate; 4-Hydroxybenzoate; Chorismate; Glycolaldehyde; Dihydrobiopterin; Tetrahydrobiopterin; Dihydrofolate; Folate; 4-Aminobenzoate; Sepiapterin; Dihydropteroate; 5,6,7,8-Tetrahydromethanopterin; 6-(Hydroxymethyl)-7,8-dihydropterin; 2,5-Diamino-6-(5-phospho-D-ribosylamino)pyrimidin-4(3H)-one; Pyrimidodiazepine; 7,8-Dihydrobiopterin; THF-polyglutamate; 6-Pyruvoyltetrahydropterin; 6-Lactoyl-5,6,7,8-tetrahydropterin; 6-Hydroxymethyl-7,8-dihydropterin diphosphate; 7,8-Dihydroneopterin; 7,8-Dihydroneopterin 3'-triphosphate; Formamidopyrimidine nucleoside triphosphate; 2,5-Diaminopyrimidine nucleoside triphosphate; Molybdopterin; Dihydroneopterin phosphate; Neopterin; 7,8-Dihydromethanopterin; 2,5-Diamino-6-(5'-triphosphoryl-3',4'-trihydroxy-2'-oxopentyl)-amino-4-oxopyrimidine; Biopterin; THF-L-glutamate; 4-Amino-4-deoxychorismate; 4a-Hydroxytetrahydrobiopterin; 7-Cyano-7-carbaguanine; 7-Aminomethyl-7-carbaguanine; Molybdoenzyme molybdenum cofactor; Precursor Z; Tetrahydrosarcinapterin; Adenylated molybdopterin; Guanylyl molybdenum cofactor; 6-Carboxy-5,6,7,8-tetrahydropterin; 7-Carboxy-7-carbaguanine; L-threo-Tetrahydrobiopterin; 4-(beta-D-Ribofuranosyl)aniline 5'-phosphate; N-[(7,8-Dihydropterin-6-yl)methyl]-4-(beta-D-ribofuranosyl)aniline 5'-phosphate; 7,8-Dihydroneopterin 2'-phosphate; 7,8-Dihydroneopterin 2',3'-cyclic phosphate; 5,6,7,8-Tetrahydromonapterin; 7,8-Dihydromonapterin; 7,8-Dihydroxanthopterin; 7,8-Dihydromonapterin 3'-triphosphate; 4-(beta-D-Ribofuranosyl)phenol 5'-phosphate; (8S)-3',8-Cyclo-7,8-dihydroguanosine 5'-triphosphate; Cytidylyl molybdenum cofactor; Thio-molybdenum cofactor; 6-(1'-Hydroxy-2'-oxopropyl)-tetrahydropterin

Modules complete in this genome
* Molybdenum cofactor biosynthesis, GTP => molybdenum cofactor (M00880)

Related pathways
* Purine metabolism; Benzoate degradation; Phenylalanine, tyrosine and tryptophan biosynthesis; One carbon pool by folate; Methane metabolism
